# RIG-I-like receptor signaling pathway - Acinonyx jubatus (cheetah)
KEGG pathway aju04622
Organism: Acinonyx jubatus (cheetah) (Eukaryotes > Animals > Mammals > Carnivora)
Genes are placed on KEGG's reference pathway by orthology. The organism may not use every step.
Class: Organismal Systems > Immune system

Specific families of pattern recognition receptors are responsible for detecting viral pathogens and generating innate immune responses. Non-self RNA appearing in a cell as a result of intracellular viral replication is recognized by a family of cytosolic RNA helicases termed RIG-I-like receptors (RLRs). The RLR proteins include RIG-I, MDA5, and LGP2 and are expressed in both immune and nonimmune cells. Upon recognition of viral nucleic acids, RLRs recruit specific intracellular adaptor proteins to initiate signaling pathways that lead to the synthesis of type I interferon and other inflammatory cytokines, which are important for eliminating viruses.

Interactions and regulation (reference wiring, genes placed by orthology)
- TRIM25 activates RIGI by ubiquitination.
- RIGI activates MAVS.
- MAVS binds TRAF3, TRADD, TRAF2 and TRAF6.
- TRADD binds TRAF3, TANK and the complex of FADD + RIPK1.
- TRAF3 binds TANK.
- TRAF2 activates MAP3K7.
- MAP3K7 indirectly activates NFKB1/RELA and MAPK13 group (MAPK13, MAPK12, MAPK11, MAPK14).
- NFKB1/RELA induces expression of 128312015 [IFNA] group (128312015 [IFNA], 128312017 [IFNA], 128312193 [IFNA], 106971015 [IFNA], 106971043 [IFNA], 106971134 [IFNA], 106989747 [IFNA]), IFNB1, 128312016 [IFNW] group (128312016 [IFNW], 106989748 [IFNW], 113593637 [IFNW], 113597877 [IFNW]), IFNE, IFNK, CXCL8, TNF, IL12A/IL12B and CXCL10.
- TRAF6 activates MAP3K1.
- MAP3K1 indirectly activates NFKB1/RELA, MAPK9/MAPK10/MAPK8 and MAPK13 group.
- CYLD inhibits RIGI.
- RNF125 inhibits RIGI by ubiquitination.
- ISG15 binds RIGI.
- The complex of ATG5 + ATG12 binds RIGI and MAVS.
- STING1 binds MAVS.
- SIKE1 inhibits IKBKE.
- DDX3X binds TBK1.
- PIN1 binds IRF3.
- IRF3 induces expression of 128312015 [IFNA] group, IFNB1, 128312016 [IFNW] group, IFNE and IFNK.
- ADAR inhibits RNA.
- DHX58 inhibits RIGI.
- DHX58 activates IFIH1.
- IFIH1 activates MAVS.
- TKFC inhibits IFIH1.
- RNF125 inhibits IFIH1 by ubiquitination.
- ZNFX1 activates MAVS.
- NLRX1 inhibits MAVS.
- OTUD5 inhibits TRAF3.
- The complex of TANK + AZI2 + TBKBP1 activates IKBKG.
- The complex of IKBKE + TBK1 + IKBKG activates IRF3 and IRF7 by phosphorylation.
- IRF7 induces expression of 128312015 [IFNA] group, IFNB1, 128312016 [IFNW] group, IFNE and IFNK.
- FADD activates the complex of CASP8 + CASP10.
- The complex of CASP8 + CASP10 indirectly activates the complex of CHUK + IKBKB + IKBKG.
- IKBKB phosphorylates NFKBIB/NFKBIA.
- NFKBIB/NFKBIA dissociates from NFKB1/RELA.

Genes
- RIGI (106976066): antiviral innate immune response receptor RIG-I isoform X1 [K12646; EC 5.6.2.6]
- IFIH1 (106984839): interferon-induced helicase C domain-containing protein 1 isoform X1 [K12647; EC 5.6.2.6]
- ZNFX1 (106986034): NFX1-type zinc finger-containing protein 1 [K27391]
- MAVS (106980168): mitochondrial antiviral-signaling protein [K12648]
- DHX58 (106972602): ATP-dependent RNA helicase DHX58 [K12649; EC 5.6.2.6]
- TRAF3 (106975974): TNF receptor-associated factor 3 [K03174]
- TANK (106984620): TRAF family member-associated NF-kappa-B activator [K12650]
- AZI2 (106985572): 5-azacytidine-induced protein 2 isoform X2 [K12651]
- TBKBP1 (106980477): TANK-binding kinase 1-binding protein 1 isoform X1 [K12652]
- IKBKG (106988817): inhibitor of nuclear factor kappa-B kinase subunit gamma [K07210]
- TBK1 (106981360): serine/threonine-protein kinase TBK1 isoform X1 [K05410; EC 2.7.11.10]
- IKBKE (106972924): inhibitor of nuclear factor kappa-B kinase subunit epsilon isoform X1 [K07211; EC 2.7.11.10]
- IRF3 (106983140): interferon regulatory factor 3 isoform X3 [K05411]
- IRF7 (106988905): interferon regulatory factor 7 [K09447]
- 128312015: interferon alpha [K05414]
- 128312017: interferon alpha [K05414]
- 128312193: interferon alpha [K05414]
- 106971015: interferon alpha [K05414]
- 106971043: interferon alpha [K05414]
- 106971134: interferon alpha [K05414]
- 106989747: interferon alpha [K05414]
- IFNB1 (106971145): interferon beta [K05415]
- 128312016: interferon omega-1-like [K05440]
- 106989748: interferon omega-1-like [K05440]
- 113593637: interferon omega-1-like [K05440]
- 113597877: interferon omega-1-like [K05440]
- IFNE (106986384): interferon epsilon [K05442]
- IFNK (106977830): interferon kappa [K05441]
- TRADD (106971422): tumor necrosis factor receptor type 1-associated DEATH domain protein [K03171]
- FADD (106982870): FAS-associated death domain protein [K02373]
- RIPK1 (106976163): receptor-interacting serine/threonine-protein kinase 1 [K02861; EC 2.7.11.1]
- CASP8 (106987995): caspase-8 [K04398; EC 3.4.22.61]
- CASP10 (106987987): caspase-10 isoform X1 [K04400; EC 3.4.22.63]
- CHUK (106966935): inhibitor of nuclear factor kappa-B kinase subunit alpha isoform X1 [K04467; EC 2.7.11.10]
- IKBKB (106990012): inhibitor of nuclear factor kappa-B kinase subunit beta isoform X1 [K07209; EC 2.7.11.10]
- NFKBIB (106988322): NF-kappa-B inhibitor beta [K02581]
- NFKBIA (106965509): NF-kappa-B inhibitor alpha [K04734]
- NFKB1 (106984704): nuclear factor NF-kappa-B p105 subunit [K02580]
- RELA (106971136): transcription factor p65 [K04735]
- TRAF2 (106989490): TNF receptor-associated factor 2 isoform X1 [K03173; EC 2.3.2.27]
- MAP3K7 (106983077): mitogen-activated protein kinase kinase kinase 7 isoform X1 [K04427; EC 2.7.11.25]
- TRAF6 (106976941): TNF receptor-associated factor 6 [K03175; EC 2.3.2.27]
- MAP3K1 (106975243): mitogen-activated protein kinase kinase kinase 1 isoform X1 [K04416; EC 2.7.11.25]
- MAPK9 (106969894): mitogen-activated protein kinase 9 isoform X1 [K04440; EC 2.7.11.24]
- MAPK10 (106970668): mitogen-activated protein kinase 10 isoform X3 [K04440; EC 2.7.11.24]
- MAPK8 (106989581): mitogen-activated protein kinase 8 isoform X1 [K04440; EC 2.7.11.24]
- MAPK13 (106972806): mitogen-activated protein kinase 13 isoform X1 [K04441; EC 2.7.11.24]
- MAPK12 (106987636): mitogen-activated protein kinase 12 isoform X1 [K04441; EC 2.7.11.24]
- MAPK11 (106987637): mitogen-activated protein kinase 11 isoform X1 [K04441; EC 2.7.11.24]
- MAPK14 (106972759): mitogen-activated protein kinase 14 isoform X1 [K04441; EC 2.7.11.24]
- CXCL8 (106982166): interleukin 8 [K10030]
- TNF (106983958): tumor necrosis factor superfamily, member 2 [K03156]
- IL12A (106969467): interleukin 12A [K05406]
- IL12B (106967679): interleukin 12B [K05425]
- CXCL10 (106982115): C-X-C motif chemokine 10 [K12671]
- ADAR (106988378): double-stranded RNA-specific adenosine deaminase isoform X2 [K12968; EC 3.5.4.37]
- TRIM25 (106989931): E3 ubiquitin/ISG15 ligase TRIM25 isoform X1 [K10652; EC 2.3.2.27]
- CYLD (106977674): ubiquitin carboxyl-terminal hydrolase CYLD isoform X1 [K08601; EC 3.4.19.12]
- RNF125 (106984965): E3 ubiquitin-protein ligase RNF125 [K12170; EC 2.3.2.27]
- ISG15 (106988777): ubiquitin-like protein ISG15 [K12159]
- ATG5 (106978885): autophagy protein 5 isoform X1 [K08339]
- ATG12 (106978931): ubiquitin-like protein ATG12 isoform X1 [K08336]
- NLRX1 (106983897): NLR family member X1 [K12653]
- STING1 (106967746): stimulator of interferon genes protein isoform X1 [K12654]
- OTUD5 (106989013): OTU domain-containing protein 5 isoform X7 [K12655; EC 3.4.19.12]
- SIKE1 (106969649): suppressor of IKBKE 1 [K12656]
- DDX3X (106984213): ATP-dependent RNA helicase DDX3X isoform X1 [K11594; EC 5.6.2.7]
- PIN1 (106989308): peptidyl-prolyl cis-trans isomerase NIMA-interacting 1 [K09578; EC 5.2.1.8]
- TKFC (106977860): triokinase/FMN cyclase isoform X1 [K00863; EC 2.7.1.28, 2.7.1.29, 4.6.1.15]

Compounds on the reference map, across all species
RNA

Related pathways
- MAPK signaling pathway; Ubiquitin mediated proteolysis; Apoptosis; JAK-STAT signaling pathway
